Vitamins and Cofactor Biosynthesis in Desulfosporosinus acidiphilus SJ4
Subsystem of EMBL GEMs Desulfosporosinus acidiphilus SJ4, a genome-scale metabolic model of Desulfosporosinus acidiphilus SJ4. It holds 4 reactions and 4 genes.
The model file names no subsystems; reactions are grouped by the subsystem or pathway that their identifiers have in BiGG, VMH, KEGG or MetaCyc, so a group may be only a fragment of its pathway.

1. Acyl Carrier Protein Synthase (ACPS), EC 3.6.1.-
   Coenzyme A + H2O => 2 H+ + Pantetheine 4'-phosphate + Adenosine 3',5'-bisphosphate  (cytosol)
   Genes: WP_014825993.1

2. 2C-methyl-D-erythritol 2,4 cyclodiphosphate dehydratase (MECDPDH4)
   2-C-methyl-D-erythritol 2,4-cyclodiphosphate + H+ + Ferredoxin (reduced form 4:2) => 1-hydroxy-2-methyl-2-(E)-butenyl 4-diphosphate + H2O + Ferredoxin (oxidized form 4:2)  (cytosol)
   Genes: WP_014828419.1

3. 5,10-methylenetetrahydrofolate reductase (FADH2) (MTHFR), EC 1.7.99.5
   Flavin adenine dinucleotide reduced + H+ + 5,10-Methylenetetrahydrofolate => 5-Methyltetrahydrofolate + Flavin adenine dinucleotide oxidized  (cytosol)
   Genes: WP_014827468.1

4. Phosphopantothenate-cysteine ligase (PPNCL), EC 6.3.2.5
   D-4'-Phosphopantothenate + CTP + L-Cysteine => N-((R)-4-Phosphopantothenoyl)-L-cysteine + CDP + H+ + Phosphate  (cytosol)
   Genes: WP_014828564.1